Organism: Hyphomonas pacifica. Proteins placed by automatic annotation (unreviewed entries).

Member: ribonucleoside-diphosphate reductase (EC 1.17.4.1). Genes: HY3_13585 (A0A062TXK0), HY3_13545 (A0A062U4V4)
  a 2'-deoxyribonucleoside 5'-diphosphate + [thioredoxin]-disulfide + H2O = a ribonucleoside 5'-diphosphate + [thioredoxin]-dithiol [RHEA:23252]

Pathway: DNA replication (genetic information processing) in Hyphomonas pacifica.
